Glycosylphosphatidylinositol-anchor biosynthesis in Larimichthys crocea

Class: Glycolipid biosynthesis. Proteins placed by automatic annotation (unreviewed entries).

Other members. Genes: D5F01_LYC17512 (A0A0F8AL28), D5F01_LYC07520 (A0A0F8BTG7), D5F01_LYC22113 (A0A6G0HL57), D5F01_LYC22202 (A0A6G0HLK0), D5F01_LYC17624 (A0A6G0HYZ7), D5F01_LYC16323 (A0A6G0I0D1), D5F01_LYC15936 (A0A6G0I4S4), D5F01_LYC14945 (A0A6G0I631), D5F01_LYC13540 (A0A6G0I7P3), D5F01_LYC14030 (A0A6G0I953), D5F01_LYC12489 (A0A6G0IB29), D5F01_LYC10297 (A0A6G0IGN6), D5F01_LYC07498 (A0A6G0IT80), D5F01_LYC03293 (A0A6G0J4X2), D5F01_LYC03292 (A0A6G0J5A6)
